Organism: Homo sapiens
Evidence: text mining, prediction, high-throughput screens or automatic expansion of pathway diagrams; not curated as such by hand

Text-mined or predicted regulation:
- CHKA (Choline kinase alpha) acts on [this gene product] [REACH; PMID 20637175]
- GEM (GTP-binding protein GEM) acts on [this gene product] [REACH; PMID 23648290]
- PAX3 (Paired box protein Pax-3) induces transcription of [this gene product] [ExTRI; PMID 14514691]
- Transcription factors without a cited paper, each regulates transcription of [this gene product]: CEBPA, E2F4, ETS1, FOS, FOXA1, TFAP2C [PAZAR, DoRothEA confidence D]; CTCF [ARACNe-GTEx, PAZAR, DoRothEA confidence D]; E2F1 [ENCODE-proximal]; HOXA9, ZNF197 [ReMap, DoRothEA confidence D]; MITF [HOCOMOCO, PAZAR, DoRothEA confidence C]
- Phosphorylation at Ser74 by GEM [REACH; PMID 23648290]; CHKA [REACH; PMID 20637175]

Target: DCK
Identifier: P27707
Protein name: Deoxycytidine kinase